L-kynurenine degradation in Roseovarius tolerans

Class: Amino-acid degradation. Proteins placed by automatic annotation (unreviewed entries).

Sub-pathway: L-alanine and anthranilate from L-kynurenine
Step 1 of 1: kynureninase (EC 3.7.1.3). Genes: kynU (ROTO_05570, A0A0L6CYX2)
  L-kynurenine + H2O = anthranilate + L-alanine + H(+) [RHEA:16813]
  3-hydroxy-L-kynurenine + H2O = 3-hydroxyanthranilate + L-alanine + H(+) [RHEA:25143]
